Organism: Streptomyces boncukensis. Proteins placed by automatic annotation (unreviewed entries).

Member: phosphatidylglycerol--prolipoprotein diacylglyceryl transferase (EC 2.5.1.145). Genes: lgt (G5C65_18945, A0A6G4WYL5)
  L-cysteinyl-[prolipoprotein] + a 1,2-diacyl-sn-glycero-3-phospho-(1'-sn-glycerol) = an S-1,2-diacyl-sn-glyceryl-L-cysteinyl-[prolipoprotein] + sn-glycerol 1-phosphate + H(+) [RHEA:56712]

Pathway: lipoprotein biosynthesis (diacylglyceryl transfer) (protein modification) in Streptomyces boncukensis.
